Strigolactone biosynthesis

Organism: Malus domestica
Source: Plant Reactome R-MDO-5367729; GO: strigolactone biosynthetic process (GO:1901601)

Inferred computationally, by protein orthology, from the curated rice pathway; names of forms and residue numbers follow that pathway's proteins.

Parent pathway: Hormone signaling, transport, and metabolism; Strigolactone signaling

Steps (the source gives no order; links and order are inferred where one step's product is used by another):

Step 1: beta-carotene [plastid stroma]->9-cis-beta-carotene [plastid stroma]
beta-carotene -> 9-cis-beta-carotene
Compartment: plastid stroma
Catalyst: Homologues of D27, cis-trans isomerase activity (EC 5.2)
Where:
  Homologues of D27 = any of MD03G0210300, MD11G0225000
Leads to: step 2

Step 2: 9-cis-beta-carotene [plastid stroma]->9-cis-10'-apo-beta-carotenal [plastid stroma]
9-cis-beta-carotene + O2 -> 9-cis-10'-apo-beta-carotenal + beta-ionone
Compartment: plastid stroma
Catalyst: LOC103426898, oxidoreductase activity, acting on single donors with incorporation of molecular oxygen, incorporation of two atoms of oxygen (EC 1.13.11)
Leads to: step 3

Step 3: 9-cis-10'-apo-beta-carotenal [plastid stroma]->(2E,4E,6E)-7-hydroxy-4-methylhepta-2,4,6-trienal [plastid stroma]
9-cis-10'-apo-beta-carotenal + 2 O2 -> (2E,4E,6E)-7-hydroxy-4-methylhepta-2,4,6-trienal + carlactone
Compartment: plastid stroma
Catalyst: Homologues of CCD8 (LOC_Os01g54270), oxidoreductase activity, acting on single donors with incorporation of molecular oxygen, incorporation of two atoms of oxygen (EC 1.13.11)
Where:
  Homologues of CCD8 (LOC_Os01g54270) = any of LOC103415461, LOC103441305

Step 4: carlactone [cytosol]->strigolactone [cytosol]
carlactone -> strigolactone
Compartment: cytosol
Catalyst: Homologues of MAX1-like (LOC_Os02g12890), oxidoreductase activity, acting on paired donors, with incorporation or reduction of molecular oxygen, NAD(P)H as one donor, and incorporation of one atom of oxygen (EC 1.14.13)
Where:
  Homologues of MAX1-like (LOC_Os02g12890) = any of MD02G0121900, MD15G0049800, MD08G0055100

Genes (8): LOC103415461, LOC103426898, LOC103441305, MD02G0121900, MD03G0210300, MD08G0055100, MD11G0225000, MD15G0049800